A KEGG organism pathway
Organism: Burkholderia gladioli ATCC 10248 (Prokaryotes > Bacteria > Betaproteobacteria > Burkholderia)
Derived from the reference map by orthology, which does not show that the pathway is active here.

[Reaction sequence 1]
Step 1: L-Arginine => N2-Succinyl-L-arginine. Succinyl-CoA + L-Arginine <=> CoA + N2-Succinyl-L-arginine (R00832, EC 2.3.1.109). Catalysed by arginine N-succinyltransferase: aruF (BM43_2489), astA (BM43_2490).
Step 2: N2-Succinyl-L-arginine => N2-Succinyl-L-ornithine. N2-Succinyl-L-arginine + 2 H2O <=> N2-Succinyl-L-ornithine + CO2 + 2 Ammonia (R04189, EC 3.5.3.23). Catalysed by succinylarginine dihydrolase: astB (BM43_2492).
Step 3: N2-Succinyl-L-ornithine => N-Succinyl-L-glutamate 5-semialdehyde. N2-Succinyl-L-ornithine + 2-Oxoglutarate <=> N-Succinyl-L-glutamate 5-semialdehyde + L-Glutamate (R04217, EC 2.6.1.81). Catalysed by succinylornithine aminotransferase: astC (BM43_2488).
Step 4: N-Succinyl-L-glutamate 5-semialdehyde => N-Succinyl-L-glutamate. N-Succinyl-L-glutamate 5-semialdehyde + NAD+ + H2O <=> N-Succinyl-L-glutamate + NADH + H+ (R05049, EC 1.2.1.71). Catalysed by succinylglutamic semialdehyde dehydrogenase: astD (BM43_2491).
Step 5: N-Succinyl-L-glutamate => L-Glutamate. N-Succinyl-L-glutamate + H2O <=> L-Glutamate + Succinate (R00411, EC 3.5.1.96). Catalysed by succinylglutamate desuccinylase: astE (BM43_2493).

[Reaction sequence 2]
Step 1: L-Glutamate => L-Glutamyl 5-phosphate. ATP + L-Glutamate <=> ADP + L-Glutamyl 5-phosphate (R00239, EC 2.7.2.11). Catalysed by glutamate 5-kinase: proB (BM43_1914).
Step 2: L-Glutamyl 5-phosphate => L-Glutamate 5-semialdehyde. L-Glutamate 5-semialdehyde + Orthophosphate + NADP+ <=> L-Glutamyl 5-phosphate + NADPH + H+ (R03313, EC 1.2.1.41). Catalysed by glutamate-5-semialdehyde dehydrogenase: proA (BM43_1976).
Step 3: L-Glutamate 5-semialdehyde <=> (S)-1-Pyrroline-5-carboxylate. L-Glutamate 5-semialdehyde <=> (S)-1-Pyrroline-5-carboxylate + H2O (R03314). Non-enzymatic.
Step 4: (S)-1-Pyrroline-5-carboxylate <=> L-Proline. L-Proline + NADP+ <=> (S)-1-Pyrroline-5-carboxylate + NADPH + H+ (R01251, EC 1.5.1.2). Catalysed by pyrroline-5-carboxylate reductase: proC (BM43_2044).

[Reaction sequence 3]
Step 1: L-Proline => (S)-1-Pyrroline-5-carboxylate. L-Proline + Quinone <=> (S)-1-Pyrroline-5-carboxylate + Hydroquinone (R01253, EC 1.5.5.2). Catalysed by RHH-type transcriptional regulator, proline utilization regulon repressor / proline dehydrogenase / delta 1-pyrroline-5-carboxylate dehydrogenase: BM43_1492.
Step 2: (S)-1-Pyrroline-5-carboxylate <=> L-Glutamate 5-semialdehyde. L-Glutamate 5-semialdehyde <=> (S)-1-Pyrroline-5-carboxylate + H2O (R03314). Non-enzymatic.
Step 3: L-Glutamate 5-semialdehyde => L-Glutamate. L-Glutamate 5-semialdehyde + NADP+ + H2O <=> L-Glutamate + NADPH + H+ (R13148, EC 1.2.1.88). Catalysed by RHH-type transcriptional regulator, proline utilization regulon repressor / proline dehydrogenase / delta 1-pyrroline-5-carboxylate dehydrogenase: BM43_1492.

[Reaction sequence 4 (genes listed for only part of it)]
Step 1: L-Arginine => Agmatine. L-Arginine <=> Agmatine + CO2 (R00566, EC 4.1.1.19). Catalysed by arginine decarboxylase: BM43_625.
Step 2: Agmatine => Putrescine. Agmatine + H2O <=> Putrescine + Urea (R01157, EC 3.5.3.11). Catalysed by agmatinase: BM43_6126.
Step 3: New starting compound: S-Adenosyl-L-methionine => S-Adenosylmethioninamine. Reaction R00178. No gene is listed for this step.
Step 4: S-Adenosylmethioninamine + Putrescine => Spermidine. S-Adenosylmethioninamine + Putrescine <=> 5'-Methylthioadenosine + Spermidine (R01920, EC 2.5.1.16). Catalysed by spermidine synthase: BM43_1961.

[Reaction sequence 5 (genes listed for only part of it)]
Step 1: Putrescine => gamma-L-Glutamylputrescine. Reaction R07414. No gene is listed for this step.
Step 2: gamma-L-Glutamylputrescine => gamma-Glutamyl-gamma-aminobutyraldehyde. gamma-L-Glutamylputrescine + H2O + Oxygen <=> gamma-Glutamyl-gamma-aminobutyraldehyde + Ammonia + Hydrogen peroxide (R07415, EC 1.4.3.-). Catalysed by gamma-glutamylputrescine oxidase: BM43_4233, BM43_2837, BM43_4649.
Step 3: gamma-Glutamyl-gamma-aminobutyraldehyde => 4-(L-gamma-Glutamylamino)butanoate. gamma-Glutamyl-gamma-aminobutyraldehyde + NAD+ + H2O <=> 4-(L-gamma-Glutamylamino)butanoate + NADH + H+ (R07417, EC 1.2.1.99). Catalysed by 4-(gamma-glutamylamino)butanal dehydrogenase: BM43_295. Alternatively: gamma-Glutamyl-gamma-aminobutyraldehyde + NADP+ + H2O <=> 4-(L-gamma-Glutamylamino)butanoate + NADPH + H+ (R07418, EC 1.2.1.99). Catalysed by 4-(gamma-glutamylamino)butanal dehydrogenase: BM43_295.
Step 4: 4-(L-gamma-Glutamylamino)butanoate => 4-Aminobutanoate. Reaction R07419. No gene is listed for this step.

[Further reactions]
* N4-Acetylaminobutanal => 4-Acetamidobutanoate. N4-Acetylaminobutanal + NAD+ + H2O <=> 4-Acetamidobutanoate + NADH + H+ (R05050, EC 1.2.1.3). Catalysed by aldehyde dehydrogenase (NAD+): BM43_2944, BM43_4017, BM43_4646, BM43_614, BM43_4438, BM43_6264.
* (S)-1-Pyrroline-5-carboxylate <=> L-Proline. L-Proline + NAD+ <=> (S)-1-Pyrroline-5-carboxylate + NADH + H+ (R01248, EC 1.5.1.2). Catalysed by pyrroline-5-carboxylate reductase: proC.
* 4-Guanidinobutanamide => 4-Guanidinobutanoate. 4-Guanidinobutanamide + H2O <=> 4-Guanidinobutanoate + Ammonia (R03180, EC 3.5.1.4). Catalysed by amidase: pam (BM43_4220), BM43_4517, BM43_4656, amiE (BM43_129), BM43_4793.
* 4-Guanidinobutanoate <=> 4-Aminobutanoate. 4-Guanidinobutanoate + H2O <=> 4-Aminobutanoate + Urea (R01990, EC 3.5.3.7). Catalysed by guanidinobutyrase: speB (BM43_4209).
* Agmatine => N-Carbamoylputrescine. Agmatine + H2O <=> N-Carbamoylputrescine + Ammonia (R01416, EC 3.5.3.12). Catalysed by agmatine deiminase: BM43_2608.
* N-Carbamoylputrescine => Putrescine. N-Carbamoylputrescine + H2O <=> Putrescine + CO2 + Ammonia (R01152, EC 3.5.1.53). Catalysed by N-carbamoylputrescine amidase: BM43_5968, BM43_5308.
* 4-Aminobutyraldehyde => 4-Aminobutanoate. 4-Aminobutyraldehyde + NADP+ + H2O <=> 4-Aminobutanoate + NADPH + H+ (R01986, EC 1.2.1.3). Catalysed by aldehyde dehydrogenase (NAD+): BM43_2944, BM43_4017, BM43_4646, BM43_614, BM43_4438, BM43_6264.
* 4-Aminobutyraldehyde => 4-Aminobutanoate. 4-Aminobutyraldehyde + NAD+ + H2O <=> 4-Aminobutanoate + NADH + H+ (R02549, EC 1.2.1.3). Catalysed by aldehyde dehydrogenase (NAD+): BM43_2944, BM43_4017, BM43_4646, BM43_614, BM43_4438, BM43_6264.
* Putrescine => 4-Aminobutyraldehyde. Putrescine + Pyruvate <=> 4-Aminobutyraldehyde + L-Alanine (R08714, EC 2.6.1.113). Catalysed by putrescine---pyruvate transaminase: BM43_291.
* Creatinine <=> Creatine. Creatinine + H2O <=> Creatine (R01884, EC 3.5.2.10). Catalysed by creatinine amidohydrolase: BM43_4544.
* Creatinine => N-Methylhydantoin. Creatinine + H2O <=> N-Methylhydantoin + Ammonia (R02922, EC 3.5.4.21). Catalysed by cytosine/creatinine deaminase: BM43_5035.
* N-Methylhydantoin <=> N-Carbamoylsarcosine. ATP + N-Methylhydantoin + 2 H2O <=> ADP + Orthophosphate + N-Carbamoylsarcosine (R03187, EC 3.5.2.14). Catalysed by N-methylhydantoinase A: BM43_4079, BM43_4025; N-methylhydantoinase B: BM43_4078, BM43_4026.
* L-Glutamate 5-semialdehyde => L-Glutamate. L-Glutamate 5-semialdehyde + NAD+ + H2O <=> L-Glutamate + NADH + H+ (R00245, EC 1.2.1.88). Catalysed by RHH-type transcriptional regulator, proline utilization regulon repressor / proline dehydrogenase / delta 1-pyrroline-5-carboxylate dehydrogenase: BM43_1492.
* (S)-1-Pyrroline-5-carboxylate => L-Glutamate. (S)-1-Pyrroline-5-carboxylate + NAD+ + 2 H2O <=> L-Glutamate + NADH + H+ (R00707, EC 1.2.1.88). Catalysed by RHH-type transcriptional regulator, proline utilization regulon repressor / proline dehydrogenase / delta 1-pyrroline-5-carboxylate dehydrogenase: BM43_1492.
* L-Proline => Hydroxyproline. L-Proline + 2-Oxoglutarate + Oxygen <=> Hydroxyproline + Succinate + CO2 (R01252, EC 1.14.11.2). Catalysed by prolyl 4-hydroxylase: BM43_6215.
* L-1-Pyrroline-3-hydroxy-5-carboxylate => Hydroxyproline. Hydroxyproline + NAD+ <=> L-1-Pyrroline-3-hydroxy-5-carboxylate + NADH + H+ (R03291, EC 1.5.1.2). Catalysed by pyrroline-5-carboxylate reductase: proC.
* L-1-Pyrroline-3-hydroxy-5-carboxylate => Hydroxyproline. Hydroxyproline + NADP+ <=> L-1-Pyrroline-3-hydroxy-5-carboxylate + NADPH + H+ (R03293, EC 1.5.1.2). Catalysed by pyrroline-5-carboxylate reductase: proC.
* L-4-Hydroxyglutamate semialdehyde => L-erythro-4-Hydroxyglutamate. L-erythro-4-Hydroxyglutamate + NADH + H+ <=> L-4-Hydroxyglutamate semialdehyde + NAD+ + H2O (R05051, EC 1.2.1.88). Catalysed by RHH-type transcriptional regulator, proline utilization regulon repressor / proline dehydrogenase / delta 1-pyrroline-5-carboxylate dehydrogenase: BM43_1492.
* L-erythro-4-Hydroxyglutamate => (4R)-4-Hydroxy-2-oxoglutarate. L-erythro-4-Hydroxyglutamate + 2-Oxoglutarate <=> (4R)-4-Hydroxy-2-oxoglutarate + L-Glutamate (R05052, EC 2.6.1.1). Catalysed by aspartate aminotransferase: BM43_4607, BM43_4073.
* L-erythro-4-Hydroxyglutamate => (4R)-4-Hydroxy-2-oxoglutarate. D-Aspartate + (4R)-4-Hydroxy-2-oxoglutarate <=> Oxaloacetate + L-erythro-4-Hydroxyglutamate (R05053, EC 2.6.1.21). Catalysed by D-alanine transaminase: BM43_1097.
* L-1-Pyrroline-3-hydroxy-5-carboxylate => L-erythro-4-Hydroxyglutamate. L-1-Pyrroline-3-hydroxy-5-carboxylate + NAD+ + 2 H2O <=> L-erythro-4-Hydroxyglutamate + NADH + H+ (R04444, EC 1.2.1.88). Catalysed by RHH-type transcriptional regulator, proline utilization regulon repressor / proline dehydrogenase / delta 1-pyrroline-5-carboxylate dehydrogenase: BM43_1492.
* L-1-Pyrroline-3-hydroxy-5-carboxylate => L-erythro-4-Hydroxyglutamate. L-1-Pyrroline-3-hydroxy-5-carboxylate + NADP+ + 2 H2O <=> L-erythro-4-Hydroxyglutamate + NADPH + H+ (R04445, EC 1.2.1.88). Catalysed by RHH-type transcriptional regulator, proline utilization regulon repressor / proline dehydrogenase / delta 1-pyrroline-5-carboxylate dehydrogenase: BM43_1492.
* L-Proline <=> D-Proline (R01255, EC 5.1.1.4). Catalysed by proline racemase: BM43_4306.
* 1-Pyrroline-2-carboxylate => L-Proline. L-Proline + NAD+ <=> 1-Pyrroline-2-carboxylate + NADH + H+ (R01246, EC 1.5.1.1). Catalysed by 1-piperideine-2-carboxylate/1-pyrroline-2-carboxylate reductase [NAD(P)H]: BM43_4860.
* 1-Pyrroline-2-carboxylate => L-Proline. L-Proline + NADP+ <=> 1-Pyrroline-2-carboxylate + NADPH + H+ (R01249, EC 1.5.1.1). Catalysed by 1-piperideine-2-carboxylate/1-pyrroline-2-carboxylate reductase [NAD(P)H]: BM43_4860.
* L-Ornithine <=> L-Proline. L-Ornithine <=> L-Proline + Ammonia (R00671, EC 4.3.1.12). Catalysed by ornithine cyclodeaminase: BM43_4121, BM43_2894, BM43_6554.
* Peptide => L-Proline. Peptide + H2O <=> L-Proline + Peptide (R00135, EC 3.4.11.5). Catalysed by proline iminopeptidase: pip (BM43_4997).

The pathway described above: Arginine and proline metabolism - Burkholderia gladioli ATCC 10248
KEGG pathway bgo00330
Class: Metabolism > Amino acid metabolism

[Modules complete in this genome]
* Proline biosynthesis, glutamate => proline (M00015)
* Arginine succinyltransferase pathway, arginine => glutamate (M00879)
* Proline degradation, proline => glutamate (M00970)
